RNA polymerase in Hartmannibacter diazotrophicus E19T

Genome GCF_900231165.1 (Alphaproteobacteria); 7 of 16 orthologous groups present.

- RpoA, DNA-directed RNA polymerase, alpha subunit/40 kD subunit (COG0202): HDIA_RS12560 (WP_099556478.1, 340 aa)
- RpoB, DNA-directed RNA polymerase, beta subunit/140 kD subunit (COG0085): HDIA_RS07580 (WP_099555618.1, 1379 aa)
- RpoC, DNA-directed RNA polymerase, beta' subunit/160 kD subunit (COG0086): HDIA_RS07585 (WP_099555619.1, 1403 aa)
- RpoD, DNA-directed RNA polymerase, sigma subunit (sigma70/sigma32) (COG0568): HDIA_RS17290 (WP_099557298.1, 658 aa), HDIA_RS18000 (WP_099557422.1, 303 aa), HDIA_RS21825 (WP_099558071.1, 285 aa)
- RpoE, DNA-directed RNA polymerase specialized sigma subunit, sigma24 family (COG1595): HDIA_RS00960 (WP_157775127.1, 183 aa), HDIA_RS07295 (WP_099555569.1, 168 aa), HDIA_RS08060 (WP_099558774.1, 181 aa), HDIA_RS10500 (WP_099556115.1, 184 aa), HDIA_RS13160 (WP_099556582.1, 264 aa), HDIA_RS13170 (WP_099556584.1, 187 aa), HDIA_RS15480 (WP_099556972.1, 248 aa), HDIA_RS16000 (WP_099557065.1, 176 aa), HDIA_RS16680 (WP_099557186.1, 184 aa), HDIA_RS18060 (WP_099557432.1, 181 aa)
- RpoN, DNA-directed RNA polymerase specialized sigma subunit, sigma54 homolog (COG1508): HDIA_RS00935 (WP_099553534.1, 506 aa)
- RpoZ, DNA-directed RNA polymerase, subunit K/omega (COG1758): HDIA_RS13820 (WP_099556694.1, 126 aa)
Not found in this genome: RpoE (COG3343), RpoEps (COG5503), RpoF (COG1460), FliA (COG1191), RPB5 (COG2012), RPB7 (COG1095), RPB9 (COG1594), RPB11 (COG1761), RPC10 (COG1996)
